Organism: Staphylococcus epidermidis RP62A. Proteins placed by automatic annotation (unreviewed entries).

Member: UDP-N-acetylmuramoyl-tripeptide--D-alanyl-D-alanine ligase (EC 6.3.2.10). Genes: murF (SERP1689, Q5HMD9)
  UDP-N-acetyl-alpha-D-muramoyl-L-alanyl-gamma-D-glutamyl-L-lysine + D-alanyl-D-alanine + ATP = UDP-N-acetyl-alpha-D-muramoyl-L-alanyl-gamma-D-glutamyl-L-lysyl-D-alanyl-D-alanine + ADP + phosphate + H(+) [RHEA:16085]
Member: lipid II isoglutaminyl synthase (glutamine-hydrolyzing) (EC 6.3.5.13); glutaminase (EC 3.5.1.2). Genes: gatD (SERP1429, Q5HN43)
  beta-D-GlcNAc-(1->4)-Mur2Ac(oyl-L-Ala-gamma-D-Glu-L-Lys-D-Ala-D-Ala)-di-trans,octa-cis-undecaprenyl diphosphate + L-glutamine + ATP + H2O = beta-D-GlcNAc-(1->4)-Mur2Ac(oyl-L-Ala-D-isoglutaminyl-L-Lys-D-Ala-D-Ala)-di-trans,octa-cis-undecaprenyl diphosphate + L-glutamate + ADP + phosphate + H(+) [RHEA:57928]
  L-glutamine + H2O = L-glutamate + NH4(+) [RHEA:15889]
Member: lipid II isoglutaminyl synthase (glutamine-hydrolyzing) (EC 6.3.5.13). Genes: murT (SERP1430, Q5HN42)
  beta-D-GlcNAc-(1->4)-Mur2Ac(oyl-L-Ala-gamma-D-Glu-L-Lys-D-Ala-D-Ala)-di-trans,octa-cis-undecaprenyl diphosphate + L-glutamine + ATP + H2O = beta-D-GlcNAc-(1->4)-Mur2Ac(oyl-L-Ala-D-isoglutaminyl-L-Lys-D-Ala-D-Ala)-di-trans,octa-cis-undecaprenyl diphosphate + L-glutamate + ADP + phosphate + H(+) [RHEA:57928]
  beta-D-GlcNAc-(1->4)-Mur2Ac(oyl-L-Ala-gamma-D-Glu-L-Lys-D-Ala-D-Ala)-di-trans,octa-cis-undecaprenyl diphosphate + ATP = beta-D-GlcNAc-(1->4)-Mur2Ac(oyl-L-Ala-gamma-D-O-P-Glu-L-Lys-D-Ala-D-Ala)-di-trans,octa-cis-undecaprenyl diphosphate + ADP [RHEA:59488]
  beta-D-GlcNAc-(1->4)-Mur2Ac(oyl-L-Ala-gamma-D-O-P-Glu-L-Lys-D-Ala-D-Ala)-di-trans,octa-cis-undecaprenyl diphosphate + NH4(+) = beta-D-GlcNAc-(1->4)-Mur2Ac(oyl-L-Ala-D-isoglutaminyl-L-Lys-D-Ala-D-Ala)-di-trans,octa-cis-undecaprenyl diphosphate + phosphate + H(+) [RHEA:57932]

Pathway: peptidoglycan biosynthesis (cell wall biogenesis) in Staphylococcus epidermidis RP62A.
